# Pantothenate and CoA biosynthesis - Nocardioides aquaticus
KEGG pathway naqu00770
Organism: Nocardioides aquaticus (Prokaryotes > Bacteria > Actinomycetota > Nocardioides)
Derived from the reference map by orthology, which does not show that the pathway is active here.
Class: Metabolism > Metabolism of cofactors and vitamins

Pantothenate biosynthesis, valine/L-aspartate => pantothenate (module M00119, complete in this genome)
(1) L-Valine <=> 3-Methyl-2-oxobutanoic acid. L-Valine + 2-Oxoglutarate <=> 3-Methyl-2-oxobutanoic acid + L-Glutamate (R01214, EC 2.6.1.42). Catalysed by branched-chain amino acid aminotransferase: ilvE_1 (ENKNEFLB_01128), ilvE_2 (ENKNEFLB_01302), dat (ENKNEFLB_02843).
(2) 3-Methyl-2-oxobutanoic acid => 2-Dehydropantoate. 5,10-Methylenetetrahydrofolate + 3-Methyl-2-oxobutanoic acid + H2O <=> Tetrahydrofolate + 2-Dehydropantoate (R01226, EC 2.1.2.11). Catalysed by 3-methyl-2-oxobutanoate hydroxymethyltransferase: panB (ENKNEFLB_02620).
(3) 2-Dehydropantoate <=> (R)-Pantoate. (R)-Pantoate + NADP+ <=> 2-Dehydropantoate + NADPH + H+ (R02472, EC 1.1.1.169). Catalysed by 2-dehydropantoate 2-reductase: ENKNEFLB_01066.
(4) New starting compound: L-Aspartate => beta-Alanine. L-Aspartate <=> beta-Alanine + CO2 (R00489, EC 4.1.1.11). Catalysed by aspartate 1-decarboxylase: panD (ENKNEFLB_00587).
(5) (R)-Pantoate + beta-Alanine => Pantothenate. ATP + (R)-Pantoate + beta-Alanine <=> AMP + Diphosphate + Pantothenate (R02473, EC 6.3.2.1). Catalysed by pantoate--beta-alanine ligase: panC (ENKNEFLB_00586).

Coenzyme A biosynthesis, pantothenate => CoA (module M00120, complete in this genome)
(1) Pantothenate => D-4'-Phosphopantothenate. ATP + Pantothenate <=> ADP + D-4'-Phosphopantothenate (R03018, EC 2.7.1.33). Catalysed by type I pantothenate kinase: coaA_1 (ENKNEFLB_01110); type III pantothenate kinase: coaX (ENKNEFLB_00590).
(2) D-4'-Phosphopantothenate => (R)-4'-Phosphopantothenoyl-L-cysteine. CTP + D-4'-Phosphopantothenate + L-Cysteine <=> CMP + Diphosphate + (R)-4'-Phosphopantothenoyl-L-cysteine (R04231, EC 6.3.2.5). Catalysed by phosphopantothenoylcysteine decarboxylase / phosphopantothenate---cysteine ligase: coaBC (ENKNEFLB_02735).
(3) (R)-4'-Phosphopantothenoyl-L-cysteine => Pantetheine 4'-phosphate. (R)-4'-Phosphopantothenoyl-L-cysteine <=> Pantetheine 4'-phosphate + CO2 (R03269, EC 4.1.1.36). Catalysed by phosphopantothenoylcysteine decarboxylase / phosphopantothenate---cysteine ligase: coaBC.
(4) Pantetheine 4'-phosphate <=> Dephospho-CoA. ATP + Pantetheine 4'-phosphate <=> Diphosphate + Dephospho-CoA (R03035, EC 2.7.7.3). Catalysed by pantetheine-phosphate adenylyltransferase: coaD (ENKNEFLB_01359).
(5) Dephospho-CoA => CoA. ATP + Dephospho-CoA <=> ADP + CoA (R00130, EC 2.7.1.24). Catalysed by dephospho-CoA kinase: coaE_1 (ENKNEFLB_03134).

Further reactions
* 3-Aminopropanal => beta-Alanine. 3-Aminopropanal + NAD+ + H2O <=> beta-Alanine + NADH + H+ (R00904, EC 1.2.1.3). Catalysed by aldehyde dehydrogenase (NAD+): aldA (ENKNEFLB_01215).
* CoA + Apo-[acyl-carrier protein] => Acyl-carrier protein + Adenosine 3',5'-bisphosphate. CoA + Apo-[acyl-carrier protein] <=> Adenosine 3',5'-bisphosphate + Acyl-carrier protein (R01625, EC 2.7.8.7). Catalysed by holo-[acyl-carrier protein] synthase: acpS (ENKNEFLB_01112).
* Pyruvate => (S)-2-Acetolactate. (S)-2-Acetolactate + CO2 <=> 2 Pyruvate (R00226, EC 2.2.1.6). Catalysed by acetolactate synthase I/II/III large subunit: ilvB1 (ENKNEFLB_01287); acetolactate synthase I/III small subunit: ilvH (ENKNEFLB_01288).
* (S)-2-Acetolactate => (R)-2,3-Dihydroxy-3-methylbutanoate. (R)-2,3-Dihydroxy-3-methylbutanoate + NADP+ <=> (S)-2-Acetolactate + NADPH + H+ (R04439, EC 1.1.1.86). Catalysed by ketol-acid reductoisomerase: ilvC (ENKNEFLB_01289).
* (R)-2,3-Dihydroxy-3-methylbutanoate => 3-Methyl-2-oxobutanoic acid. (R)-2,3-Dihydroxy-3-methylbutanoate <=> 3-Methyl-2-oxobutanoic acid + H2O (R04441, EC 4.2.1.9). Catalysed by dihydroxy-acid dehydratase: ilvD_1 (ENKNEFLB_01280).
* Pantetheine => Pantetheine 4'-phosphate. ATP + Pantetheine <=> ADP + Pantetheine 4'-phosphate (R02971, EC 2.7.1.33). Catalysed by type I pantothenate kinase: coaA_1; type III pantothenate kinase: coaX.
* N-((R)-Pantothenoyl)-L-cysteine => (R)-4'-Phosphopantothenoyl-L-cysteine. ATP + N-((R)-Pantothenoyl)-L-cysteine <=> ADP + (R)-4'-Phosphopantothenoyl-L-cysteine (R04391, EC 2.7.1.33). Catalysed by type I pantothenate kinase: coaA_1; type III pantothenate kinase: coaX.

Modules complete in this genome
* Valine/isoleucine biosynthesis, pyruvate => valine / 2-oxobutanoate => isoleucine (M00019)
* Pantothenate biosynthesis, valine/L-aspartate => pantothenate (M00119)
* Coenzyme A biosynthesis, pantothenate => CoA (M00120)
